A KEGG organism pathway
Organism: Vigna radiata (mung bean) (Eukaryotes > Plants > Eudicots > Pea family)
Genes are placed on KEGG's reference pathway by orthology. The organism may not use every step.

Genes:
  106754214: rac-like GTP-binding protein RAC2 [K04392]
  106756068: rac-like GTP-binding protein RAC1 [K04392]
  106760762: rac-like GTP-binding protein RAC1 [K04392]
  106760785: rac-like GTP-binding protein ARAC8 [K04392]
  106762184: rac-like GTP-binding protein RAC1 [K04392]
  106766750: rac-like GTP-binding protein RHO1 [K04392]
  106766755: rac-like GTP-binding protein RAC13 [K04392]
  106766827: rac-like GTP-binding protein RAC1 isoform X1 [K04392]
  106771278: rac-like GTP-binding protein ARAC7 isoform X1 [K04392]
  106777517: rac-like GTP-binding protein RHO1 [K04392]
  106780615: rac-like GTP-binding protein RAC2 [K04392]
  106780120: actin-related protein 2 [K17260]
  106767620: actin-related protein 3 [K18584]
  106767621: actin-related protein 3 [K18584]
  106759620: actin-related protein 2/3 complex subunit 1B isoform X2 [K05757]
  106779028: actin-related protein 2/3 complex subunit 1B isoform X2 [K05757]
  106769297: actin-related protein 2/3 complex subunit 2A [K05758]
  106772592: actin-related protein 2/3 complex subunit 2B isoform X1 [K05758]
  106767252: actin-related protein 2/3 complex subunit 3 [K05756]
  106769271: actin-related protein 2/3 complex subunit 3 isoform X2 [K05756]
  106770859: actin-related protein 2/3 complex subunit 4 isoform X1 [K05755]
  106773788: actin-related protein 2/3 complex subunit 5A-like [K05754]
  106773902: actin-related protein 2/3 complex subunit 5A isoform X2 [K05754]
  106756099: dynamin-2B isoform X1 [K01528; EC 3.6.5.5]
  106768172: dynamin-2A [K01528; EC 3.6.5.5]
  106757561: clathrin heavy chain 1 [K04646]
  106764626: clathrin heavy chain 2 [K04646]
  106775736: clathrin heavy chain 2 [K04646]
  106762647: DNA polymerase zeta processivity subunit isoform X1 [K13728]

Name of this pathway: Bacterial invasion of epithelial cells - Vigna radiata (mung bean)
KEGG pathway vra05100
Class: Human Diseases > Infectious disease: bacterial
